# Coenzyme metabolism > chlorophyll metabolism > chlorophyll catabolism > chlorophyll b reductase complex

Organism: Acer truncatum
Source: MapMan bin assignment (PLAZA 5.0)

Coenzyme metabolism > chlorophyll metabolism > chlorophyll catabolism > chlorophyll b reductase complex > component NYC1 (2):
Atru.BG.6.p, Atru.chr7.1359

Coenzyme metabolism > chlorophyll metabolism > chlorophyll catabolism > chlorophyll b reductase complex > component NOL (1):
- Atru.chr12.1171

Identifier: 7.13.2.4
Parent bin: Coenzyme metabolism > chlorophyll metabolism > chlorophyll catabolism
Child terms with annotated genes: Coenzyme metabolism > chlorophyll metabolism > chlorophyll catabolism > chlorophyll b reductase complex > component NYC1 (2); Coenzyme metabolism > chlorophyll metabolism > chlorophyll catabolism > chlorophyll b reductase complex > component NOL (1)
